Fatty acid biosynthesis in Echinicola strongylocentroti

Class: Lipid metabolism. Proteins placed by automatic annotation (unreviewed entries).

Member: beta-ketoacyl-[acyl-carrier-protein] synthase III (EC 2.3.1.180). Genes: fabH (DN752_02930, A0A2Z4IET0), fabH (DN752_07500, A0A2Z4IFS7)
  malonyl-[ACP] + acetyl-CoA + H(+) = 3-oxobutanoyl-[ACP] + CO2 + CoA [RHEA:12080]
Member: 3-oxoacyl-[acyl-carrier-protein] reductase (EC 1.1.1.100). Genes: fabG (DN752_06200, A0A2Z4IFL3)
  a (3R)-hydroxyacyl-[ACP] + NADP(+) = a 3-oxoacyl-[ACP] + NADPH + H(+) [RHEA:17397]
Member: beta-ketoacyl-[acyl-carrier-protein] synthase I (EC 2.3.1.41); beta-ketoacyl-[acyl-carrier-protein] synthase II (EC 2.3.1.179). Genes: fabF (DN752_11160, A0A2Z4IJD3), fabF (DN752_17190, A0A2Z4ILG3)
  a fatty acyl-[ACP] + malonyl-[ACP] + H(+) = a 3-oxoacyl-[ACP] + holo-[ACP] + CO2 [RHEA:22836]
  (9Z)-hexadecenoyl-[ACP] + malonyl-[ACP] + H(+) = 3-oxo-(11Z)-octadecenoyl-[ACP] + holo-[ACP] + CO2 [RHEA:55040]
Other members. Genes: accB (DN752_07510, A0A2Z4IHT9), acpP (DN752_17195, A0A2Z4ILA7)
